L-isoleucine biosynthesis in Massilia timonae CCUG 45783

Class: Amino-acid biosynthesis. Proteins placed by automatic annotation (unreviewed entries).

Sub-pathway: 2-oxobutanoate from L-threonine
Step 1 of 1: threonine ammonia-lyase (EC 4.3.1.19). Genes: ilvA (HMPREF9710_00340, K9DLQ4)
  L-threonine = 2-oxobutanoate + NH4(+) [RHEA:22108]

Sub-pathway: L-isoleucine from 2-oxobutanoate
Step 1 of 4: acetolactate synthase (EC 2.2.1.6). Genes: HMPREF9710_02648 (K9DCY0), HMPREF9710_02200 (K9DE95), HMPREF9710_02199 (K9DV61)
  2 pyruvate + H(+) = (2S)-2-acetolactate + CO2 [RHEA:25249]
Step 2 of 4: ketol-acid reductoisomerase (NADP(+)) (EC 1.1.1.86); ketol-acid reductoisomerase [NAD(P)(+)] (EC 1.1.1.383). Genes: ilvC (HMPREF9710_02201, K9DD04)
  (2R)-2,3-dihydroxy-3-methylbutanoate + NADP(+) = (2S)-2-acetolactate + NADPH + H(+) [RHEA:22068]
  (2R,3R)-2,3-dihydroxy-3-methylpentanoate + NADP(+) = (S)-2-ethyl-2-hydroxy-3-oxobutanoate + NADPH + H(+) [RHEA:13493]
Step 3 of 4: dihydroxy-acid dehydratase (EC 4.2.1.9). Genes: ilvD (HMPREF9710_02413, K9DYX6)
  (2R,3R)-2,3-dihydroxy-3-methylpentanoate = (S)-3-methyl-2-oxopentanoate + H2O [RHEA:27694]
  (2R)-2,3-dihydroxy-3-methylbutanoate = 3-methyl-2-oxobutanoate + H2O [RHEA:24809]
